L-arginine biosynthesis in Xylaria multiplex

Class: Amino-acid biosynthesis. Proteins placed by automatic annotation (unreviewed entries).

Sub-pathway: N(2)-acetyl-L-ornithine from L-glutamate
Step 1 of 4: amino-acid N-acetyltransferase (EC 2.3.1.1). Genes: GQX73_g6284 (A0A7C8MND6)
  L-glutamate + acetyl-CoA = N-acetyl-L-glutamate + CoA + H(+) [RHEA:24292]
Step 1 of 4: amino-acid N-acetyltransferase (EC 2.3.1.1); glutamate N-acetyltransferase (EC 2.3.1.35). Genes: GQX73_g7723 (A0A7C8MPY5)
  L-glutamate + acetyl-CoA = N-acetyl-L-glutamate + CoA + H(+) [RHEA:24292]
  N(2)-acetyl-L-ornithine + L-glutamate = N-acetyl-L-glutamate + L-ornithine [RHEA:15349]

Not placed at a step:
Other members. Genes: GQX73_g5194 (A0A7C8IUP4), GQX73_g2787 (A0A7C8MXI6), GQX73_g7108 (A0A7C8N4N3), GQX73_g6647 (A0A7C8N5C1)
